AGORA2 Aminivibrio pyruvatiphilus DSM 25964: Histidine metabolism
Organism: Aminivibrio pyruvatiphilus DSM 25964
14 reactions and 15 genes.

1. ATP phosphoribosyltransferase (ATPPRT), EC 2.4.2.17
   ATP + 5-Phospho-alpha-D-ribose 1-diphosphate -> Diphosphate + 1-(5-Phosphoribosyl)-ATP  (cytosol)
   Genes: Aminivibrio_pyruvatiphilus_DSM_25964__.RAST.CDS.2532 or (Aminivibrio_pyruvatiphilus_DSM_25964__.RAST.CDS.2533 and unknown gene)
   MetaNetX MNXR68424

2. phosphoribosyl-ATP pyrophosphatase (PRATPP), EC 3.6.1.31
   H2O + 1-(5-Phosphoribosyl)-ATP -> H+ + Diphosphate + 1-(5-Phosphoribosyl)-AMP  (cytosol)
   Genes: Aminivibrio_pyruvatiphilus_DSM_25964__.RAST.CDS.2527 and Aminivibrio_pyruvatiphilus_DSM_25964__.RAST.CDS.2527
   MetaNetX MNXR4426

3. phosphoribosyl-AMP cyclohydrolase (PRAMPC), EC 3.5.4.19
   H2O + 1-(5-Phosphoribosyl)-AMP -> 1-(5-Phosphoribosyl)-5-[(5-phosphoribosylamino)methylideneamino]imidazole-4-carboxamide  (cytosol)
   Genes: Aminivibrio_pyruvatiphilus_DSM_25964__.RAST.CDS.2527 and Aminivibrio_pyruvatiphilus_DSM_25964__.RAST.CDS.2527
   MetaNetX MNXR4424

4. 1-(5-phosphoribosyl)-5-[(5-phosphoribosylamino)methylideneamino)imidazole-4-carboxamide isomerase (PRMICI), EC 5.3.1.16
   1-(5-Phosphoribosyl)-5-[(5-phosphoribosylamino)methylideneamino]imidazole-4-carboxamide <-> 5-[(5-phospho-1-deoxyribulos-1-ylamino)methylideneamino]-1-(5-phosphoribosyl)imidazole-4-carboxamide  (cytosol)
   Genes: Aminivibrio_pyruvatiphilus_DSM_25964__.RAST.CDS.2529
   MetaNetX MNXR4439

5. Imidazole-glycerol-3-phosphate synthase (IG3PS), EC 2.4.2.-
   L-glutamine + 5-[(5-phospho-1-deoxyribulos-1-ylamino)methylideneamino]-1-(5-phosphoribosyl)imidazole-4-carboxamide -> 5-Amino-1-(5-Phospho-D-ribosyl)imidazole-4-carboxamide + D-erythro-1-(Imidazol-4-yl)glycerol 3-phosphate + L-glutamate + H+  (cytosol)
   Genes: Aminivibrio_pyruvatiphilus_DSM_25964__.RAST.CDS.2528 and (Aminivibrio_pyruvatiphilus_DSM_25964__.RAST.CDS.2242 or Aminivibrio_pyruvatiphilus_DSM_25964__.RAST.CDS.2530)
   MetaNetX MNXR31741

6. imidazoleglycerol-phosphate dehydratase (IGPDH), EC 4.2.1.19
   D-erythro-1-(Imidazol-4-yl)glycerol 3-phosphate -> H2O + 3-(Imidazol-4-yl)-2-oxopropyl phosphate  (cytosol)
   Genes: Aminivibrio_pyruvatiphilus_DSM_25964__.RAST.CDS.2531
   MetaNetX MNXR3090

7. Histidinol-phosphate aminotransferase (EC 2.6.1.9) (HSTPTr)
   2-Oxoglutarate + L-Histidinol phosphate <-> L-glutamate + 3-(Imidazol-4-yl)-2-oxopropyl phosphate  (cytosol)
   Genes: (Aminivibrio_pyruvatiphilus_DSM_25964__.RAST.CDS.909 or Aminivibrio_pyruvatiphilus_DSM_25964__.RAST.CDS.1243) and unknown gene
   MetaNetX MNXR31722

8. L-histidinol:NAD+ oxidoreductase (HISTDOX)
   L-Histidinol + NAD+ <-> H+ + L-Histidinal + NADH  (cytosol)
   Genes: Aminivibrio_pyruvatiphilus_DSM_25964__.RAST.CDS.1007
   MetaNetX MNXR58251

9. L-histidinal:NAD+ oxidoreductase (HISTLOX)
   H2O + L-Histidinal + NAD+ -> 2 H+ + L-histidine + NADH  (cytosol)
   Genes: Aminivibrio_pyruvatiphilus_DSM_25964__.RAST.CDS.1007
   MetaNetX MNXR59227

10. Histidase (HISD), EC 4.3.1.3
   L-histidine -> Ammonium + Urocanate  (cytosol)
   Genes: Aminivibrio_pyruvatiphilus_DSM_25964__.RAST.CDS.66
   MetaNetX MNXR83116

11. Urocanase (URCN), EC 4.2.1.49
   H2O + Urocanate -> 4-Imidazolone-5-propanoate  (cytosol)
   Genes: Aminivibrio_pyruvatiphilus_DSM_25964__.RAST.CDS.2104
   KEGG R02914; MetaNetX MNXR105150

12. Imidazolonepropionase (IZPN), EC 3.5.2.7
   4-Imidazolone-5-propanoate + H2O -> N-Formimidoyl-L-glutamate + H+  (cytosol)
   Genes: Aminivibrio_pyruvatiphilus_DSM_25964__.RAST.CDS.65
   Rhea 23663; KEGG R02288; MetaNetX MNXR100896

13. formimidoylglutamase (FGLU), EC 3.5.3.8
   N-Formimidoyl-L-glutamate + H2O + H+ -> Formamide + L-glutamate  (cytosol)
   MetaNetX MNXR33152

14. iad[c] amidohydrolase (INHINDH), EC 3.5.1.4
   H2O + Indole-3-acetamide -> indole-3-acetate + Ammonium  (cytosol)
   Genes: Aminivibrio_pyruvatiphilus_DSM_25964__.RAST.CDS.160
   MetaNetX MNXR81679

Genes: Aminivibrio_pyruvatiphilus_DSM_25964__.RAST.CDS.2532, Aminivibrio_pyruvatiphilus_DSM_25964__.RAST.CDS.2533, Aminivibrio_pyruvatiphilus_DSM_25964__.RAST.CDS.66, Aminivibrio_pyruvatiphilus_DSM_25964__.RAST.CDS.1007, Aminivibrio_pyruvatiphilus_DSM_25964__.RAST.CDS.909, Aminivibrio_pyruvatiphilus_DSM_25964__.RAST.CDS.1243, Aminivibrio_pyruvatiphilus_DSM_25964__.RAST.CDS.2528, Aminivibrio_pyruvatiphilus_DSM_25964__.RAST.CDS.2242, Aminivibrio_pyruvatiphilus_DSM_25964__.RAST.CDS.2530, Aminivibrio_pyruvatiphilus_DSM_25964__.RAST.CDS.2531, Aminivibrio_pyruvatiphilus_DSM_25964__.RAST.CDS.160, Aminivibrio_pyruvatiphilus_DSM_25964__.RAST.CDS.65, Aminivibrio_pyruvatiphilus_DSM_25964__.RAST.CDS.2527, Aminivibrio_pyruvatiphilus_DSM_25964__.RAST.CDS.2529, Aminivibrio_pyruvatiphilus_DSM_25964__.RAST.CDS.2104